# Phytohormone action > signalling peptides > CRP (cysteine-rich-peptide) category > RALF/RALFL-peptide activity

Organism: Panicum hallii
Source: MapMan bin assignment (PLAZA 5.0)

Phytohormone action > signalling peptides > CRP (cysteine-rich-peptide) category > RALF/RALFL-peptide activity > RALF/RALFL-precursor polypeptide (12):
Pahal.2G083600, Pahal.2G483400, Pahal.3G083400, Pahal.3G453900, Pahal.5G029600, Pahal.5G029700, Pahal.5G356100, Pahal.5G427200, Pahal.5G482900, Pahal.5G513100, Pahal.8G159200, Pahal.9G469700

Phytohormone action > signalling peptides > CRP (cysteine-rich-peptide) category > RALF/RALFL-peptide activity > RALF-peptide receptor (CrRLK1L) (14):
Pahal.2G024500, Pahal.9G079900, Pahal.7G294400, Pahal.4G345500, Pahal.9G477100, Pahal.3G130700, Pahal.9G446400, Pahal.3G377400, Pahal.3G097900, Pahal.3G335800, Pahal.9G509300, Pahal.9G625500, Pahal.5G479000, Pahal.5G431300

Phytohormone action > signalling peptides > CRP (cysteine-rich-peptide) category > RALF/RALFL-peptide activity > receptor CrRLK1L chaperone (LLG) (5):
Pahal.9G569700, Pahal.1G375400, Pahal.2G307800, Pahal.1G375500, Pahal.7G208300

Identifier: 11.10.2.4
Parent bin: Phytohormone action > signalling peptides > CRP (cysteine-rich-peptide) category
Child terms with annotated genes: Phytohormone action > signalling peptides > CRP (cysteine-rich-peptide) category > RALF/RALFL-peptide activity > RALF/RALFL-precursor polypeptide (12); Phytohormone action > signalling peptides > CRP (cysteine-rich-peptide) category > RALF/RALFL-peptide activity > RALF-peptide receptor (CrRLK1L) (14); Phytohormone action > signalling peptides > CRP (cysteine-rich-peptide) category > RALF/RALFL-peptide activity > receptor CrRLK1L chaperone (LLG) (5)
